Organism: Vreelandella maris. Proteins placed by automatic annotation (unreviewed entries).

Sub-pathway: xanthine from guanine
Step 1 of 1: guanine deaminase (EC 3.5.4.3). Genes: guaD (HUO07_02685, A0A7Y6V7C2)
  guanine + H2O + H(+) = xanthine + NH4(+) [RHEA:14665]

Pathway: guanine degradation (purine metabolism) in Vreelandella maris.
